Gluconeogenesis in Acidovorax kalamii

Class: Carbohydrate biosynthesis. Proteins placed by automatic annotation (unreviewed entries).

Member: phosphoenolpyruvate carboxykinase (GTP) (EC 4.1.1.32). Genes: pckG (CBY09_13035, A0A235ELK0)
  oxaloacetate + GTP = phosphoenolpyruvate + GDP + CO2 [RHEA:10388]
Member: pyruvate, water dikinase (EC 2.7.9.2). Genes: CBY09_22205 (A0A235EG31)
  pyruvate + ATP + H2O = phosphoenolpyruvate + AMP + phosphate + 2 H(+) [RHEA:11364]
Member: glucose-6-phosphate isomerase (EC 5.3.1.9). Genes: pgi (CBY09_03260, A0A235EPD0)
  alpha-D-glucose 6-phosphate = beta-D-fructose 6-phosphate [RHEA:11816]
Member: triose-phosphate isomerase (EC 5.3.1.1). Genes: tpiA (CBY09_01450, A0A235ET37)
  D-glyceraldehyde 3-phosphate = dihydroxyacetone phosphate [RHEA:18585]
